Pathway: Porphyrin metabolism - Blautia sp. SC05B48
KEGG pathway blab00860
Organism: Blautia sp. SC05B48 (Prokaryotes > Bacteria > Clostridia > Blautia)
Derived from the reference map by orthology, which does not show that the pathway is active here.
Class: Metabolism > Metabolism of cofactors and vitamins

[Cobalamin biosynthesis, anaerobic, uroporphyrinogen III => sirohydrochlorin => cobyrinate a,c-diamide (module M00924, partly present)]
1. Uroporphyrinogen III => Precorrin 2. 2 S-Adenosyl-L-methionine + Uroporphyrinogen III <=> 2 S-Adenosyl-L-homocysteine + Precorrin 2 (R03194, EC 2.1.1.107). Catalysed by uroporphyrinogen III methyltransferase / synthase: cobA (EYS05_16615).
2. Precorrin 2 => Sirohydrochlorin. Precorrin 2 + NAD+ <=> Sirohydrochlorin + NADH + H+ (R03947, EC 1.3.1.76). Catalysed by precorrin-2 dehydrogenase: EYS05_16625.
3. Sirohydrochlorin => Cobalt-sirohydrochlorin. Sirohydrochlorin + Cobalt ion <=> Cobalt-sirohydrochlorin + 2 H+ (R05807, EC 4.99.1.3). Catalysed by sirohydrochlorin cobaltochelatase: EYS05_10115, EYS05_16635.
4. Cobalt-sirohydrochlorin => Cobalt-factor III. Cobalt-sirohydrochlorin + S-Adenosyl-L-methionine <=> Cobalt-factor III + S-Adenosyl-L-homocysteine (R05808, EC 2.1.1.151). Catalysed by precorrin-2/cobalt-factor-2 C20-methyltransferase: cobI (EYS05_14710).
5. Cobalt-factor III => Cobalt-precorrin 4. S-Adenosyl-L-methionine + Cobalt-factor III + Reduced acceptor <=> S-Adenosyl-L-homocysteine + Cobalt-precorrin 4 + Acceptor (R11580, EC 2.1.1.272). Catalysed by precorrin-3B C17-methyltransferase / cobalt-factor III methyltransferase: cobJ (EYS05_14725).
6. Cobalt-precorrin 4 => Cobalt-precorrin 5A. Cobalt-precorrin 4 + S-Adenosyl-L-methionine <=> Cobalt-precorrin 5A + S-Adenosyl-L-homocysteine (R05810, EC 2.1.1.271). Catalysed by precorrin-4/cobalt-precorrin-4 C11-methyltransferase: cobM (EYS05_14715).
7. Cobalt-precorrin 5A => Cobalt-precorrin 5B. Cobalt-precorrin 5A + H2O <=> Cobalt-precorrin 5B + Acetaldehyde (R07772, EC 3.7.1.12). Catalysed by cobalt-precorrin 5A hydrolase: EYS05_14720.
8. Cobalt-precorrin 5B => Cobalt-precorrin 6. Cobalt-precorrin 5B + S-Adenosyl-L-methionine <=> Cobalt-precorrin 6 + S-Adenosyl-L-homocysteine (R07773, EC 2.1.1.195). Catalysed by cobalt-precorrin-5B (C1)-methyltransferase: cbiD (EYS05_14705).
9. Cobalt-precorrin 6 => Cobalt-dihydro-precorrin 6. Reaction R05812. No gene is listed for this step.
10. Cobalt-dihydro-precorrin 6 => Cobalt-precorrin 7. Cobalt-dihydro-precorrin 6 + S-Adenosyl-L-methionine <=> Cobalt-precorrin 7 + S-Adenosyl-L-homocysteine + CO2 (R07774, EC 2.1.1.196). Catalysed by precorrin-6B C5,15-methyltransferase / cobalt-precorrin-6B C5,C15-methyltransferase: cobK (EYS05_14730).
11. Cobalt-precorrin 7 => Cobalt-precorrin 8. Cobalt-precorrin 7 + S-Adenosyl-L-methionine <=> Cobalt-precorrin 8 + S-Adenosyl-L-homocysteine (R07775, EC 2.1.1.289). Catalysed by precorrin-6B C5,15-methyltransferase / cobalt-precorrin-6B C5,C15-methyltransferase: cobK.
12. Cobalt-precorrin 8 <=> Cobyrinate (R05814, EC 5.4.99.60). Catalysed by precorrin-8X/cobalt-precorrin-8 methylmutase: EYS05_14755.
13. Cobyrinate => Cob(II)yrinate a,c diamide. Cobyrinate + 2 L-Glutamine + 2 ATP + 2 H2O <=> Cob(II)yrinate a,c diamide + 2 L-Glutamate + 2 ADP + 2 Orthophosphate (R05815, EC 6.3.5.11). Catalysed by cobyrinic acid a,c-diamide synthase: EYS05_14735.

[Cobalamin biosynthesis, cobyrinate a,c-diamide => cobalamin (module M00122, partly present)]
1. Cob(II)yrinate a,c diamide => Adenosyl cobyrinate a,c diamide. Reaction R12184. No gene is listed for this step.
2. Adenosyl cobyrinate a,c diamide => Adenosyl cobyrinate hexaamide. Adenosyl cobyrinate a,c diamide + 4 L-Glutamine + 4 ATP + 4 H2O <=> Adenosyl cobyrinate hexaamide + 4 L-Glutamate + 4 Orthophosphate + 4 ADP (R05225, EC 6.3.5.10). Catalysed by adenosylcobyric acid synthase: EYS05_14750.
3. Adenosyl cobyrinate hexaamide => Adenosyl cobinamide. ATP + Adenosyl cobyrinate hexaamide + (R)-1-Aminopropan-2-ol <=> ADP + Orthophosphate + Adenosyl cobinamide (R07302, EC 6.3.1.10). Catalysed by adenosylcobinamide-phosphate synthase: cobD (EYS05_14740).
4. Adenosyl cobinamide => Adenosyl cobinamide phosphate. Adenosyl cobinamide + ATP <=> Adenosyl cobinamide phosphate + ADP (R05221, EC 2.7.1.156). Catalysed by adenosylcobinamide kinase / adenosylcobinamide-phosphate guanylyltransferase: EYS05_14430, EYS05_14440. Alternatively: Adenosyl cobinamide + GTP <=> Adenosyl cobinamide phosphate + GDP (R06558, EC 2.7.1.156). Catalysed by adenosylcobinamide kinase / adenosylcobinamide-phosphate guanylyltransferase: EYS05_14430, EYS05_14440.
Alternative to steps 3-4: Adenosyl cobyrinate hexaamide => Adenosyl cobinamide phosphate. Adenosyl cobyrinate hexaamide + D-1-Aminopropan-2-ol O-phosphate + ATP <=> Adenosyl cobinamide phosphate + ADP + Orthophosphate (R06529, EC 6.3.1.10). Catalysed by adenosylcobinamide-phosphate synthase: cobD.
5. Adenosyl cobinamide phosphate => Adenosine-GDP-cobinamide. Adenosyl cobinamide phosphate + GTP <=> Adenosine-GDP-cobinamide + Diphosphate (R05222, EC 2.7.7.62). Catalysed by adenosylcobinamide kinase / adenosylcobinamide-phosphate guanylyltransferase: EYS05_14430, EYS05_14440.
6. New starting compound: Dimethylbenzimidazole => N1-(5-Phospho-alpha-D-ribosyl)-5,6-dimethylbenzimidazole. Nicotinate D-ribonucleotide + Dimethylbenzimidazole <=> Nicotinate + N1-(5-Phospho-alpha-D-ribosyl)-5,6-dimethylbenzimidazole + H+ (R04148, EC 2.4.2.21). Catalysed by nicotinate-nucleotide--dimethylbenzimidazole phosphoribosyltransferase: cobT (EYS05_14425).
7. N1-(5-Phospho-alpha-D-ribosyl)-5,6-dimethylbenzimidazole => alpha-Ribazole. N1-(5-Phospho-alpha-D-ribosyl)-5,6-dimethylbenzimidazole + H2O <=> alpha-Ribazole + Orthophosphate (R04594, EC 3.1.3.73). Catalysed by alpha-ribazole phosphatase: EYS05_14445.
8. Adenosine-GDP-cobinamide + alpha-Ribazole => Cobamide coenzyme. Cobamide coenzyme + GMP <=> Adenosine-GDP-cobinamide + alpha-Ribazole (R05223, EC 2.7.8.26). Catalysed by adenosylcobinamide-GDP ribazoletransferase: cobS (EYS05_14435).

[Cobalamin biosynthesis, aerobic, uroporphyrinogen III => precorrin 2 => cobyrinate a,c-diamide (module M00925, partly present)]
1. Uroporphyrinogen III => Precorrin 2. Reaction R03194 (cobA), as in step 1 of module M00924.
2. Precorrin 2 => Precorrin 3A. S-Adenosyl-L-methionine + Precorrin 2 <=> S-Adenosyl-L-homocysteine + Precorrin 3A + H+ (R03948, EC 2.1.1.130). Catalysed by precorrin-2/cobalt-factor-2 C20-methyltransferase: cobI.
3. Precorrin 3A => Precorrin 3B. Reaction R05217. No gene is listed for this step.
4. Precorrin 3B => Precorrin 4. S-Adenosyl-L-methionine + Precorrin 3B <=> S-Adenosyl-L-homocysteine + Precorrin 4 (R05180, EC 2.1.1.131). Catalysed by precorrin-3B C17-methyltransferase / cobalt-factor III methyltransferase: cobJ.
5. Precorrin 4 => Precorrin 5. S-Adenosyl-L-methionine + Precorrin 4 <=> S-Adenosyl-L-homocysteine + Precorrin 5 (R05181, EC 2.1.1.133). Catalysed by precorrin-4/cobalt-precorrin-4 C11-methyltransferase: cobM.
6. Precorrin 5 => Precorrin 6X. Reaction R05219. No gene is listed for this step.
7. Precorrin 6X => Precorrin 6Y. Reaction R05150. No gene is listed for this step.
8. Precorrin 6Y => Precorrin 8X. 2 S-Adenosyl-L-methionine + Precorrin 6Y <=> 2 S-Adenosyl-L-homocysteine + Precorrin 8X + CO2 (R05149, EC 2.1.1.132). Catalysed by precorrin-6B C5,15-methyltransferase / cobalt-precorrin-6B C5,C15-methyltransferase: cobK.
9. Precorrin 8X <=> Hydrogenobyrinate (R05177, EC 5.4.99.61). Catalysed by precorrin-8X/cobalt-precorrin-8 methylmutase: EYS05_14755.
10. Hydrogenobyrinate => Hydrogenobyrinate a,c diamide. Hydrogenobyrinate + 2 L-Glutamine + 2 ATP + 2 H2O <=> Hydrogenobyrinate a,c diamide + 2 Orthophosphate + 2 L-Glutamate + 2 ADP (R05224, EC 6.3.5.9). Catalysed by cobyrinic acid a,c-diamide synthase: EYS05_14735.
11. Hydrogenobyrinate a,c diamide => Cob(II)yrinate a,c diamide. Hydrogenobyrinate a,c diamide + Cobalt ion + ATP + H2O <=> Cob(II)yrinate a,c diamide + Orthophosphate + ADP + H+ (R05227, EC 6.6.1.2). Catalysed by cobaltochelatase CobN: EYS05_00500.

[Siroheme biosynthesis, glutamyl-tRNA => siroheme (module M00846, partly present)]
1. L-Glutamyl-tRNA(Glu) => (S)-4-Amino-5-oxopentanoate. L-Glutamyl-tRNA(Glu) + NADPH + H+ <=> (S)-4-Amino-5-oxopentanoate + tRNA(Glu) + NADP+ (R04109, EC 1.2.1.70). Catalysed by glutamyl-tRNA reductase: hemA (EYS05_16630).
2. (S)-4-Amino-5-oxopentanoate => 5-Aminolevulinate. 5-Aminolevulinate <=> (S)-4-Amino-5-oxopentanoate (R02272, EC 5.4.3.8). Catalysed by glutamate-1-semialdehyde 2,1-aminomutase: hemL (EYS05_16605).
3. 5-Aminolevulinate => Porphobilinogen. 2 5-Aminolevulinate <=> Porphobilinogen + 2 H2O (R00036, EC 4.2.1.24). Catalysed by porphobilinogen synthase: hemB (EYS05_16610).
4. Porphobilinogen => Hydroxymethylbilane. 4 Porphobilinogen + H2O <=> Hydroxymethylbilane + 4 Ammonia (R00084, EC 2.5.1.61). Catalysed by hydroxymethylbilane synthase: hemC (EYS05_16620).
5. Hydroxymethylbilane => Uroporphyrinogen III. Hydroxymethylbilane <=> Uroporphyrinogen III + H2O (R03165, EC 4.2.1.75). Catalysed by uroporphyrinogen III methyltransferase / synthase: cobA.
6. Uroporphyrinogen III => Precorrin 2. Reaction R03194 (cobA), as in step 1 of module M00924.
7. Precorrin 2 => Sirohydrochlorin. Reaction R03947 (EYS05_16625), as in step 2 of module M00924.
8. Sirohydrochlorin => Siroheme. Reaction R02864. No gene is listed for this step.

[Further reactions]
L-Glutamate => L-Glutamyl-tRNA(Glu). tRNA(Glu) + L-Glutamate + ATP <=> L-Glutamyl-tRNA(Glu) + Diphosphate + AMP (R05578, EC 6.1.1.17). Catalysed by glutamyl-tRNA synthetase: EYS05_12590.
Protoporphyrin => Magnesium protoporphyrin. ATP + Protoporphyrin + Magnesium cation + H2O <=> ADP + Orthophosphate + Magnesium protoporphyrin + 2 H+ (R03877, EC 6.6.1.1). Catalysed by magnesium chelatase subunit I: EYS05_00495.
L-Threonine O-3-phosphate => D-1-Aminopropan-2-ol O-phosphate. L-Threonine O-3-phosphate <=> D-1-Aminopropan-2-ol O-phosphate + CO2 (R06530, EC 4.1.1.81). Catalysed by threonine-phosphate decarboxylase: EYS05_07785, EYS05_14745.
